One subsystem of EMBL GEMs Fangia hongkongensis FSC776 DSM 21703, a genome-scale metabolic model of Fangia hongkongensis FSC776 DSM 21703: 21 reactions and 18 genes.
The model file names no subsystems; reactions are grouped by the subsystem or pathway that their identifiers have in BiGG, VMH, KEGG or MetaCyc, so a group may be only a fragment of its pathway.

reaction | equation | compartment | EC | gene rule | PMID
4-aminobutyrate transaminase | 4-Aminobutanoate + 2-Oxoglutarate => L-Glutamate + Succinic semialdehyde | cytosol | 2.6.1.19 | WP_018299214.1 | -
N-acetylglutamate synthase | Acetyl-CoA + L-Glutamate => N-Acetyl-L-glutamate + CoA + H+ | cytosol | 2.3.1.1 | - | -
Acetylglutamate kinase | N-Acetyl-L-glutamate + ATP => N-Acetyl-L-glutamyl 5-phosphate + ADP | cytosol | 2.7.2.8 | WP_083907064.1 | -
N-acetyl-g-glutamyl-phosphate reductase | N-Acetyl-L-glutamate 5-semialdehyde + NADP+ + Phosphate <=> N-Acetyl-L-glutamyl 5-phosphate + H+ + NADPH | cytosol | 1.2.1.38 | WP_018300460.1 | -
Acetylornithine transaminase | N2-Acetyl-L-ornithine + 2-Oxoglutarate <=> N-Acetyl-L-glutamate 5-semialdehyde + L-Glutamate | cytosol | 2.6.1.11 | - | -
N-acetylornithine deacetylase | N-Acetyl-L-glutamate 5-semialdehyde + H2O => Acetate + L-Glutamate 5-semialdehyde | cytosol | - | WP_018300463.1 | -
L-glutamate 5-semialdehyde dehydratase (spontaneous) | L-Glutamate 5-semialdehyde => 1-Pyrroline-5-carboxylate + H+ + H2O | cytosol | - | none (spontaneous) | -
1-pyrroline-5-carboxylate dehydrogenase | 1-Pyrroline-5-carboxylate + 2 H2O + NAD+ => L-Glutamate + H+ + NADH | cytosol | 1.5.1.12 | WP_026196645.1 | -
Glutamate 5-kinase | ATP + L-Glutamate => ADP + L-Glutamate 5-phosphate | cytosol | 2.7.2.11 | WP_018298342.1 | -
Glutamate-5-semialdehyde dehydrogenase | L-Glutamate 5-phosphate + H+ + NADPH => L-Glutamate 5-semialdehyde + NADP+ + Phosphate | cytosol | 1.2.1.41 | WP_018298343.1 | -
Pyrroline-5-carboxylate reductase | 1-Pyrroline-5-carboxylate + 2 H+ + NADPH => NADP+ + L-Proline | cytosol | 1.5.1.2 | WP_018298566.1 | -
Proline dehydrogenase | FAD + L-Proline => 1-Pyrroline-5-carboxylate + FADH2 + H+ | cytosol | 1.5.99.8 | WP_026196645.1 | -
Succinate-semialdehyde dehydrogenase (NAD) | H2O + NAD+ + Succinic semialdehyde => 2 H+ + NADH + Succinate | cytosol | 1.2.1.24 | WP_018300376.1 or WP_018300880.1 | -
Succinate-semialdehyde dehydrogenase (NADP) | H2O + NADP+ + Succinic semialdehyde => 2 H+ + NADPH + Succinate | cytosol | 1.2.1.79 | WP_018300376.1 or WP_018300880.1 | -
Acetylornithine deacetylase | N2-Acetyl-L-ornithine + H2O => Acetate + Ornithine | cytosol | 3.5.1.16 | WP_018300463.1 | -
Ornithine carbamoyltransferase | Carbamoyl phosphate + Ornithine <=> L-Citrulline + H+ + Phosphate | cytosol | 2.1.3.3 | WP_018300461.1 | -
Argininosuccinate synthase | L-Aspartate + ATP + L-Citrulline => AMP + N(omega)-(L-Arginino)succinate + H+ + Diphosphate | cytosol | 6.3.4.5 | WP_018300459.1 or WP_018300464.1 | -
Argininosuccinate lyase | N(omega)-(L-Arginino)succinate <=> L-Arginine + Fumarate | cytosol | 4.3.2.1 | WP_018300464.1 | -
Ornithine cyclodeaminase | Ornithine => Ammonium + L-Proline | cytosol | 4.3.1.12 | WP_051074469.1 | -
Aminopeptidase (pro-gly) | H2O + L-Prolinylglycine => Glycine + L-Proline | cytosol | - | WP_018299204.1 or WP_018299505.1 | -
Carbamoyl-phosphate synthase (glutamine-hydrolysing) | 2 ATP + L-Glutamine + H2O + Bicarbonate => 2 ADP + Carbamoyl phosphate + L-Glutamate + 2 H+ + Phosphate | cytosol | 6.3.5.5 | WP_018298775.1 or WP_026196508.1 or (WP_018298775.1 and WP_026196508.1) | -

Subsystem: Arginine and proline metabolism